MapMan bin: Multi-process regulation > Rop-GTPase regulatory system > RopGEF guanine nucleotide exchange factor activities > exchange factor (PRONE)
Species: Chara braunii
Database: MapMan bin assignment (PLAZA 5.0)
Identifier: 27.4.3.1
Parent bin: Multi-process regulation > Rop-GTPase regulatory system > RopGEF guanine nucleotide exchange factor activities

Genes assigned to this bin (1):
- CBR_g57067
